Organism: Listeria innocua Clip11262, genome GCF_000195795.1 (Bacilli); 7 of 9 orthologous groups of one pathway present.

- SecA, Preprotein translocase subunit SecA (COG0653): LIN_RS03055 (WP_003770737.1, 776 aa), LIN_RS13740 (WP_003772328.1, 837 aa)
- SecE, Preprotein translocase subunit SecE (COG0690): LIN_RS01480 (WP_003765079.1, 59 aa)
- SecG, Protein translocase subunit SecG (COG1314): LIN_RS13170 (WP_003739713.1, 77 aa)
- SecY, Preprotein translocase subunit SecY (COG0201): LIN_RS14320 (WP_003772941.1, 431 aa)
- Srp, Signal recognition particle GTPase Srp/Ffh (COG0541): LIN_RS09870 (WP_003769283.1, 450 aa)
- FtsY, Signal recognition particle GTPase FtsY (COG0552): LIN_RS09880 (WP_003769286.1, 328 aa)
- YidC, Membrane protein insertase Oxa1/YidC/SpoIIIJ (COG0706): LIN_RS07225 (WP_010991523.1, 275 aa), LIN_RS15455 (WP_010991489.1, 287 aa)
Not found in this genome: SecB (COG1952), Oxa1 (COG1422)

Pathway or system: Sec pathway.
